Phosphatidylcholine biosynthesis in Setaria italica

Organism: Setaria italica. PlantSEED functional roles with their genes and reactions; genes were assigned by protein similarity to curated Arabidopsis enzymes.

Choline kinase (EC 2.7.1.32)
  genes: Si022433m, Si001306m, Si001924m
  ATP + Choline <=> ADP + H+ + Phosphocholine
Cholinephosphate cytidylyltransferase (EC 2.7.7.15)
  genes: Si015234m, Si040766m, Si017822m
  CTP + H+ + Phosphocholine <=> PPi + CDPcholine
Diacylglycerol cholinephosphotransferase (EC 2.7.8.2)
  genes: Si017470m, Si006374m
  CDPcholine + 1,2-Diacyl-sn-glycerol <=> CMP + H+ + Lecithin
Phosphoethanolamine N-methyltransferase (EC 2.1.1.103)
  genes: Si001085m, Si021841m, Si001151m
  S-Adenosyl-L-methionine + Phosphoethanolamine <=> S-Adenosyl-homocysteine + H+ + N-Methylethanolamine phosphate
  S-Adenosyl-homocysteine + H+ + Phosphocholine => S-Adenosyl-L-methionine + Phosphodimethylethanolamine
  S-Adenosyl-L-methionine + N-Methylethanolamine phosphate <=> S-Adenosyl-homocysteine + H+ + Phosphodimethylethanolamine
Phosphatidyl-N-methylethanolamine N-methyltransferase (EC 2.1.1.71)
  genes: Si018530m
  S-Adenosyl-L-methionine + CPD-160 <=> S-Adenosyl-homocysteine + H+ + Lecithin
  S-Adenosyl-L-methionine + CPD-405 <=> S-Adenosyl-homocysteine + H+ + CPD-160

Class: Lipids

MetaCyc pathways covered: phosphatidylcholine biosynthesis I; phosphatidylcholine biosynthesis II; phosphatidylcholine biosynthesis III; phosphatidylcholine biosynthesis IV